# Chromatin organisation > nucleosome remodeling > SWR1 chromatin remodeling complex

Organism: Coffea canephora
Source: MapMan bin assignment (PLAZA 5.0)

Chromatin organisation > nucleosome remodeling > SWR1 chromatin remodeling complex > ATPase component PIE1 (1):
Cc06_g16020

Chromatin organisation > nucleosome remodeling > SWR1 chromatin remodeling complex > component SWC2 (1):
Cc02_g09110

Chromatin organisation > nucleosome remodeling > SWR1 chromatin remodeling complex > component SWC6 (2):
Cc05_g02510, Cc07_g10850

Chromatin organisation > nucleosome remodeling > SWR1 chromatin remodeling complex > helicase component RVB (2):
Cc01_g11170, Cc07_g07250

Chromatin organisation > nucleosome remodeling > SWR1 chromatin remodeling complex > methylation reader component MBD9 (1):
Cc11_g14600

Chromatin organisation > nucleosome remodeling > SWR1 chromatin remodeling complex > SWR1/NuA4-complexes shared module (4):
Cc00_g26590 Cc01_g21680 Cc02_g16780 Cc06_g15350

Identifier: 12.4.4
Parent bin: Chromatin organisation > nucleosome remodeling
Child terms with annotated genes: Chromatin organisation > nucleosome remodeling > SWR1 chromatin remodeling complex > ATPase component PIE1 (1); Chromatin organisation > nucleosome remodeling > SWR1 chromatin remodeling complex > component SWC2 (1); Chromatin organisation > nucleosome remodeling > SWR1 chromatin remodeling complex > component SWC6 (2); Chromatin organisation > nucleosome remodeling > SWR1 chromatin remodeling complex > helicase component RVB (2); Chromatin organisation > nucleosome remodeling > SWR1 chromatin remodeling complex > methylation reader component MBD9 (1); Chromatin organisation > nucleosome remodeling > SWR1 chromatin remodeling complex > SWR1/NuA4-complexes shared module (4)
